One subsystem of EMBL GEMs Alteromonas stellipolaris LMG 21861, a genome-scale metabolic model of Alteromonas stellipolaris LMG 21861: 32 reactions and 22 genes.
The model file names no subsystems; reactions are grouped by the subsystem or pathway that their identifiers have in BiGG, VMH, KEGG or MetaCyc, so a group may be only a fragment of its pathway.

1. Calcium / sodium antiporter (1:1)
   Calcium [cytosol] + Sodium [periplasm] ⇌ Sodium [cytosol] + Calcium [periplasm]
   Genes: AVL56_RS03885

2. Chloride transport out via proton antiport (2:1) (periplasm)
   H+ [cytosol] + 2 Chloride [periplasm] → 2 Chloride [cytosol] + H+ [periplasm]
   Genes: AVL56_RS15940

3. Cobalt (Co+2) transport out via proton antiport (periplasm)
   Co2+ [cytosol] + H+ [periplasm] → H+ [cytosol] + Co2+ [periplasm]
   Genes: WP_057790911.1 or WP_057790915.1 or WP_057795510.1

4. Cuprous Oxidase (Cu+1), EC 1.16.3
   4 Cu+ + 4 H+ + O2 → 4 Cu2+ + 2 H2O  (periplasm)
   Genes: WP_061093731.1

5. Copper transport in via permease (no H+)
   Cu2+ [periplasm] → Cu2+ [cytosol]

6. Iron (II) transport in via proton symport (periplasm)
   Fe2+ [periplasm] + H+ [periplasm] → Fe2+ [cytosol] + H+ [cytosol]
   Genes: WP_057789709.1

7. Fe-enterobactin transport via ABC system (periplasm), EC 3.6.3.34
   ATP [cytosol] + H2O [cytosol] + Fe-enterobactin [periplasm] → ADP [cytosol] + Fe-enterobactin [cytosol] + H+ [cytosol] + Phosphate [cytosol]

8. Fe-enterobactin reduction (Fe(III)-unloading)
   2 Fe-enterobactin + Reduced riboflavin → 2 Enterochelin + 2 Fe2+ + 2 H+ + Riboflavin  (cytosol)

9. Enterochelin Esterase, EC 3.1.1
   Enterochelin + 3 H2O → 3 2,3-dihydroxybenzoylserine + 3 H+  (cytosol)

10. Enterochelin transport (secretion periplasm)
   Enterochelin [periplasm] + H+ [periplasm] → H+ [cytosol] + Enterochelin [extracellular space]
   Genes: WP_057793400.1 or WP_057793989.1

11. Ferroxidase, EC 1.16.3.1
   4 Fe2+ + 4 H+ + O2 → 4 Fe3+ + 2 H2O  (periplasm)
   Genes: WP_061093731.1

12. Ferrioxamine Fe III reduction and offloading
   Reduced riboflavin + 2 Ferrioxamine-E-fe → 2 Fe2+ + 2 H+ + Riboflavin + 2 Ferrioxamine-E  (cytosol)

13. Magnesium (Mg+2) ABC transporter (ubtake, periplasm), EC 3.6.3.2
   ATP [cytosol] + H2O [cytosol] + Magnesium [periplasm] → ADP [cytosol] + H+ [cytosol] + Magnesium [cytosol] + Phosphate [cytosol]
   Genes: mgtE

14. Manganese (Mn+2) transport out via proton antiport (periplasm)
   Mn2+ [cytosol] + H+ [periplasm] → H+ [cytosol] + Mn2+ [periplasm]
   Genes: WP_057790911.1 or WP_057790915.1 or WP_057795510.1

15. Molybdate transport via ABC system (periplasm), EC 3.6.3.29
   ATP [cytosol] + H2O [cytosol] + Molybdate [periplasm] → ADP [cytosol] + H+ [cytosol] + Molybdate [cytosol] + Phosphate [cytosol]

16. Sodium proton antiporter (H:NA is 1.5) (periplasm)
   2 Sodium [cytosol] + 3 H+ [periplasm] → 3 H+ [cytosol] + 2 Sodium [periplasm]
   Genes: nhaB

17. Sodium proton antiporter (H:NA is 2) (periplasm)
   Sodium [cytosol] + 2 H+ [periplasm] → 2 H+ [cytosol] + Sodium [periplasm]
   Genes: WP_057794257.1

18. Sodium transport out via proton antiport (cytoplasm to periplasm)
   Sodium [cytosol] + H+ [periplasm] → H+ [cytosol] + Sodium [periplasm]
   Genes: WP_057794448.1

19. Ammonia reversible transport (periplasm)
   Ammonium [periplasm] ⇌ Ammonium [cytosol]
   Genes: none (spontaneous)

20. Nickle (Ni+2) transport out via proton antiport (periplasm)
   Nickel [cytosol] + H+ [periplasm] → H+ [cytosol] + Nickel [periplasm]
   Genes: WP_057790911.1 or WP_057790915.1 or WP_057795510.1

21. O2 transport via diffusion (periplasm)
   O2 [periplasm] ⇌ O2 [cytosol]
   Genes: none (spontaneous)

22. Phosphate transport via ABC system (uptake, periplasm), EC 3.6.3.27
   ATP [cytosol] + H2O [cytosol] + Phosphate [periplasm] → ADP [cytosol] + H+ [cytosol] + 2 Phosphate [cytosol]
   Genes: pstB and WP_057793689.1 and AVL56_RS03550 and WP_061093574.1

23. Salmochelin S4 Fe III transport via ABC system periplasm
   ATP [cytosol] + H2O [cytosol] + Salmochelin-S4-Fe-III [periplasm] → ADP [cytosol] + H+ [cytosol] + Phosphate [cytosol] + Salmochelin-S4-Fe-III [cytosol]

24. Salmochelin S4 Fe III reduction Fe III unloading
   Reduced riboflavin + 2 Salmochelin-S4-Fe-III → 2 Fe2+ + 2 H+ + Riboflavin + 2 Salmochelin-S4  (cytosol)

25. Salmochelin S4 transport secretion periplasm
   H+ [periplasm] + Salmochelin-S4 [periplasm] → H+ [cytosol] + Salmochelin-S4 [extracellular space]

26. Sulfate transport via ABC system (periplasm), EC 3.6.3.25
   ATP [cytosol] + H2O [cytosol] + Sulfate [periplasm] → ADP [cytosol] + H+ [cytosol] + Phosphate [cytosol] + Sulfate [cytosol]

27. Thiosulfate transport via ABC system (periplasm), EC 3.6.3.25
   ATP [cytosol] + H2O [cytosol] + Thiosulfate [periplasm] → ADP [cytosol] + H+ [cytosol] + Phosphate [cytosol] + Thiosulfate [cytosol]

28. Zinc (Zn+2) transport out via proton antiport (periplasm)
   Zinc [cytosol] + H+ [periplasm] → H+ [cytosol] + Zinc [periplasm]
   Genes: WP_057790911.1 or WP_057790915.1 or WP_057795510.1

29. Cadmium (Cd+2) transport out via proton antiport (periplasm)
   Cadmium [cytosol] + H+ [periplasm] → H+ [cytosol] + Cadmium [periplasm]
   Genes: WP_057790911.1 or WP_057790915.1 or WP_057795510.1

30. Cadmium (+2) transport in via permease (no H+)
   Cadmium [periplasm] → Cadmium [cytosol]

31. Potassium transport in via proton symport (periplasm)
   H+ [periplasm] + Potassium [periplasm] → H+ [cytosol] + Potassium [cytosol]
   Genes: trkA or (trkA and AVL56_RS09870) or (trkA and AVL56_RS00080) or (trkA and AVL56_RS09870 and AVL56_RS00080)

32. Potassium transport out via proton antiport (periplasm)
   Potassium [cytosol] + H+ [periplasm] → H+ [cytosol] + Potassium [periplasm]
   Genes: AVL56_RS16470 or WP_057796309.1

Genes: AVL56_RS03885, WP_057790911.1, WP_057790915.1, WP_057795510.1, AVL56_RS15940, WP_061093731.1, WP_057789709.1, WP_057793400.1, WP_057793989.1, trkA, AVL56_RS09870, AVL56_RS00080, AVL56_RS16470, WP_057796309.1, mgtE, nhaB, WP_057794257.1, WP_057794448.1, pstB, WP_057793689.1, AVL56_RS03550, WP_061093574.1

Subsystem: Inorganic Ion Transport and Metabolism